Organism: Oceanidesulfovibrio indonesiensis. Proteins placed by automatic annotation (unreviewed entries).

Sub-pathway: S-adenosyl-L-methionine from L-methionine
Step 1 of 1: methionine adenosyltransferase (EC 2.5.1.6). Genes: metK (DPQ33_11835, A0A7M3MEA9)
  L-methionine + ATP + H2O = S-adenosyl-L-methionine + phosphate + diphosphate [RHEA:21080]

Pathway: S-adenosyl-L-methionine biosynthesis (amino-acid biosynthesis) in Oceanidesulfovibrio indonesiensis.
